# Nr3c1
Organism: Mus musculus (translated from human by orthology)
Identifier: P06537
Protein name: Glucocorticoid receptor

Regulation collected from pathway and interaction resources:
Hsp90aa1 (Heat shock protein HSP 90-alpha) inhibits Nr3c1 [BioGRID, DIP, HINT, HPRD, IntAct, Lit-BM-17, SIGNOR, SPIKE; PMID 10066374, 8089152, 8139547, 8621522, 8645634, 8898375, 9334248, 12093808, 20195357, 24949977, 27803151, 31467278, 34937936, 34937942, 37945740, 9195923, 10903152, 14987994, 15916966, 16131566, 19875381, 24462205, 26804907, 21511880, 16189514]
Ncoa2 (Nuclear receptor coactivator 2) activates Nr3c1 [HINT, HPRD, LMPID, Lit-BM-17, SIGNOR, Wang; PMID 11266503, 12151000, 12686538, 18522385, 18952422, 19822747, 24755427, 24763108, 26602186, 27810243, 28043796, 28937774, 29424542, 9920895, 11937504, 9430642, 9590696, 29170386]
Mapk14 (Mitogen-activated protein kinase 14) activates Nr3c1 [HPRD, NCI-PID, NetworKIN, PhosphoSite, SIGNOR, Wang, iPTMnet, phosphoELM; PMID 17570479, 12000743, 12351702, 17185395, 17440046, 19812390, 20047289, 22401993, 22911818, 24024586, 25847991, 28582465, 31974640, 15817653, 20660302]
Mapk8 inhibits (majority of sources) or activates Nr3c1 [HPRD, HPRD-phos, NCI-PID, PhosphoPoint, PhosphoSite, SIGNOR, Sparser, Wang, iPTMnet, phosphoELM; PMID 12351702, 18669648, 9199329, 18337589, 23871663, 25159466, 9482836]
Cdk5 (Cyclin-dependent kinase 5) inhibits (majority of sources) or activates Nr3c1 [HPRD, PhosphoSite, REACH, SIGNOR, Sparser, Wang, iPTMnet, phosphoELM; PMID 16125839, 19841061, 34087241, 17440046, 19406955, 32272677]
Nrip1 (Nuclear receptor-interacting protein 1) activates Nr3c1 [BioGRID, DIP, HINT, HPRD, Lit-BM-17, SPIKE, Wang; PMID 10364267, 9920921, 10659697, 11266503, 12773562, 16189514]
Mapk9 (Mitogen-activated protein kinase 9) activates Nr3c1 [HPRD, NCI-PID, PhosphoSite, Sparser, Wang, iPTMnet, phosphoELM; PMID 12351702, 9199329, 18337589, 19906238, 9482836]
Rela (Transcription factor p65) inhibits Nr3c1 [BioGRID, HINT, HPRD, InnateDB, SPIKE, Wang; PMID 10995388, 7659084, 8290595, 23871663, 16713569]
Gsk3b (Glycogen synthase kinase-3 beta) inhibits (majority of sources) or activates Nr3c1 [NCI-PID, PhosphoSite, REACH, SIGNOR, Sparser, Wang, iPTMnet; PMID 30250038, 18838540, 20849387, 32272677]
Hspa1a (Heat shock 70 kDa protein 1A) inhibits Nr3c1 [HINT, HPRD, Lit-BM-17, SIGNOR; PMID 12093808, 24949977, 34937942, 21730050]
Hspa1b (Heat shock 70 kDa protein 1B) inhibits Nr3c1 [HINT, HPRD, Lit-BM-17, SIGNOR; PMID 12093808, 24949977, 34937942, 21730050]
Nr3c2 activates Nr3c1 [HPRD, Lit-BM-17, SignaLink3; PMID 11154266, 16131566, 11326543, 23331499]
Ar (Androgen receptor) activates (majority of sources) or inhibits Nr3c1 [HPRD, NetPath, SIGNOR, SPIKE, SignaLink3, Wang; PMID 9162033, 16713569, 23331499]
Fkbp5 (Peptidyl-prolyl cis-trans isomerase FKBP5) inhibits Nr3c1 [HINT, SIGNOR; PMID 35271311, 37945740, 25790864]
Jun (Transcription factor Jun) activates Nr3c1 [HPRD, SPIKE, Wang; PMID 7823959, 8733011, 16713569]
Mapk1 (Mitogen-activated protein kinase 1) inhibits Nr3c1 [HPRD, HPRD-phos, PhosphoPoint, PhosphoSite, SIGNOR, Wang, iPTMnet, phosphoELM; PMID 12351702, 18669648, 9199329]
Nr2f2 (COUP transcription factor 2) activates Nr3c1 [HPRD, Lit-BM-17, SignaLink3; PMID 14739255, 15265774, 23331499]
Smad3 (SMAD family member 3) inhibits Nr3c1 [HINT, HPRD, SPIKE, Wang; PMID 10518526, 12902338, 16189514]
Smarca4 (SWI/SNF-related matrix-associated actin-dependent regulator of chromatin subfamily A member 4) activates Nr3c1 [BioGRID, HINT, HPRD, SPIKE, Wang; PMID 10688647, 9590696, 17145710]
Sumo1 (Small ubiquitin-related modifier 1) activates Nr3c1 [HPRD, HPRD-phos, SPIKE, Wang; PMID 12144530, 12193561, 16189514]
Txn (Thioredoxin) activates Nr3c1 [HINT, HPRD, Lit-BM-17, SPIKE; PMID 19570036, 9915858, 19737086]
Akt1 (RAC-alpha serine/threonine-protein kinase) inhibits (majority of sources) or activates Nr3c1 [Cui2007, HPRD, IntAct, PhosphoSite, SIGNOR, Sparser, Wang, iPTMnet, phosphoELM; PMID 24291004, 27997540]
Cdk2 (Cyclin-dependent kinase 2) activates Nr3c1 [REACH, SIGNOR; PMID 16002560, 9199329]
Daxx inhibits Nr3c1 [HINT, Lit-BM-17, Wang; PMID 12595526, 17081986]
Nr4a1 (Nuclear receptor subfamily 4 group A member 1) activates Nr3c1 [SignaLink3; PMID 15591535, 23331499]
Nr4a2 (Nuclear receptor subfamily 4 group A member 2) activates Nr3c1 [SignaLink3; PMID 15591535, 23331499]
Nr4a3 (Nuclear receptor subfamily 4 group A member 3) activates Nr3c1 [SignaLink3; PMID 15591535, 23331499]
Prkdc (DNA-dependent protein kinase catalytic subunit) acts on Nr3c1 [HPRD, NetworKIN, PhosphoPoint, PhosphoSite, SIGNOR, iPTMnet, phosphoELM; PMID 9038175, 17570479]
Raf1 (RAF proto-oncogene serine/threonine-protein kinase) acts on Nr3c1 [HPRD, PhosphoPoint, SPIKE; PMID 11005817, 16189514]
Rxra (Retinoic acid receptor RXR-alpha) activates Nr3c1 [SignaLink3; PMID 12573484, 23331499]
Smarcc1 (SWI/SNF complex subunit SMARCC1) activates Nr3c1 [HPRD, SPIKE, Wang; PMID 9590696, 17145710]
Smarcd1 (SWI/SNF-related matrix-associated actin-dependent regulator of chromatin subfamily D member 1) activates Nr3c1 [HPRD, SPIKE, Wang; PMID 12917342, 16189514]
Tbp (TATA-box-binding protein) activates Nr3c1 [HPRD, SPIKE, Wang; PMID 9649342, 16713569]
Tp53 (Cellular tumor antigen p53) inhibits Nr3c1 [BioGRID, HPRD, SPIKE, Wang; PMID 11080152, 16713569]
Crtc2 (CREB-regulated transcription coactivator 2) activates Nr3c1 [SIGNOR; PMID 26652733]
Dapk3 (Death-associated protein kinase 3) activates Nr3c1 [SPIKE; PMID 18084323]
Hes1 (Transcription factor HES-1) inhibits Nr3c1 [SIGNOR; PMID 24300895]
Mapk11 (Mitogen-activated protein kinase 11) activates Nr3c1 [HPRD, NCI-PID, PhosphoSite, Wang, iPTMnet, phosphoELM; PMID 15817653]
Mapk15 (Mitogen-activated protein kinase 15) acts on Nr3c1 [HPRD, PhosphoPoint, PhosphoSite, phosphoELM; PMID 16624805]
Mapk3 (Mitogen-activated protein kinase 3) inhibits Nr3c1 [HPRD, PhosphoSite, SIGNOR, Wang, iPTMnet, phosphoELM; PMID 9199329]
Med14 (Mediator of RNA polymerase II transcription subunit 14) activates Nr3c1 [HPRD, Lit-BM-17, Wang; PMID 10508170]
Mink1 acts on Nr3c1 [PhosphoSite, REACH, Sparser; PMID 33744286]
Myc (Myc proto-oncogene protein) inhibits Nr3c1 [SPIKE; PMID 17093053]
Pelp1 (Proline-, glutamic acid- and leucine-rich protein 1) inhibits Nr3c1 [HPRD, Wang; PMID 12415108]
Ppp1ca (Serine/threonine-protein phosphatase PP1-alpha catalytic subunit) activates Nr3c1 [SIGNOR, Sparser; PMID 32585168]
Ppp5c (Serine/threonine-protein phosphatase 5) inhibits Nr3c1 [DEPOD, SIGNOR; PMID 19586900]
Prkaca (cAMP-dependent protein kinase catalytic subunit alpha) acts on Nr3c1 [HPRD, PhosphoPoint; PMID 11027313]
Rock1 (Rho-associated protein kinase 1) acts on Nr3c1 [PhosphoSite, Sparser; PMID 33744286]
Set (Protein SET) activates Nr3c1 [Lit-BM-17, Wang; PMID 18096310]
Sgk1 (Serine/threonine-protein kinase Sgk1) activates Nr3c1 [SIGNOR, iPTMnet; PMID 23650397]
Smarce1 (SWI/SNF-related matrix-associated actin-dependent regulator of chromatin subfamily E member 1) activates Nr3c1 [HPRD, Wang; PMID 12917342]
Spi1 (Transcription factor PU.1) acts on Nr3c1 [SPIKE; PMID 16263717]
Stk3 (Serine/threonine-protein kinase 3) acts on Nr3c1 [PhosphoSite; PMID 33744286]
Tdg (G/T mismatch-specific thymine DNA glycosylase) activates Nr3c1 [SPIKE; PMID 17129768]
Trim24 (Transcription intermediary factor 1-alpha) acts on Nr3c1 [HPRD, PhosphoPoint; PMID 9115274]
Trim28 (Transcription intermediary factor 1-beta) activates Nr3c1 [HPRD, PhosphoPoint, SPIKE, Wang; PMID 9742105]
Signalling regulators without a cited paper, each activates Nr3c1: Actb, Arid1a, Esr1, Gm49325, Gtf2h1, Hdac3, Nf1, Pias2, Rln1, Sumo2, Sumo3 [Wang]; Cdk5r1 [Sparser, Wang]
Signalling regulators without a cited paper, each inhibits Nr3c1: Aip, Hexim1, Nr0b2, Pgr, Smad6 [Wang]
Signalling regulators without a cited paper, each acts on Nr3c1: Map4k4, Stk4 [PhosphoSite]; Mapk4, Mapk6, Mapk7, Nlk [HPRD, PhosphoSite, phosphoELM]
Nr3c1 (Glucocorticoid receptor) induces transcription of Nr3c1 [ExTRI, FANTOM4, HTRI, HTRIdb, NTNU.Curated, TRRUST, DoRothEA confidence A; PMID 11038247, 14684580, 16263717, 20018896, 20419394, 22516378, 9022717]
Egr1 (Early growth response protein 1) induces transcription of Nr3c1 [ExTRI, NTNU.Curated, ReMap, DoRothEA confidence D; PMID 15220929, 16262207, 17301183, 17853270, 22826348, 9015328]
Fos (Protein c-Fos) represses transcription of Nr3c1 [ExTRI, FANTOM4, GEREDB, NTNU.Curated, PAZAR, DoRothEA confidence A; PMID 2118106, 2169352, 8388998, 9657066]
Ar (Androgen receptor) induces transcription of Nr3c1 [ExTRI, GEREDB, HTRIdb, NTNU.Curated; PMID 15219414, 24315100, 20610535]
Jun (Transcription factor Jun) activates or inhibits Nr3c1 [ExTRI, FANTOM4, NTNU.Curated, TFactS, TRRD, DoRothEA confidence A; PMID 11325517, 2169353, 9657066]
Myb induces transcription of Nr3c1 [DoRothEA-A, ExTRI, HTRI, HTRIdb, NTNU.Curated, TRRUST, DoRothEA confidence A; PMID 15044598, 16263717, 22516378]
Sp1 induces transcription of Nr3c1 [ExTRI, FANTOM4, GEREDB, NTNU.Curated, RegNetwork, TFactS, TRED, DoRothEA confidence A; PMID 12039077, 14962081, 15249123]
Creb1 (Cyclic AMP-responsive element-binding protein 1) induces transcription of Nr3c1 [ARACNe-GTEx, ExTRI, GEREDB, NTNU.Curated, RegNetwork, TRED, DoRothEA confidence D; PMID 20018896, 9259052]
Ncoa1 (Nuclear receptor coactivator 1) induces transcription of Nr3c1 [ExTRI, GEREDB, NTNU.Curated; PMID 14551261, 16186500]
Yy1 (Transcriptional repressor protein YY1) induces transcription of Nr3c1 [ExTRI, FANTOM4, HOCOMOCO, JASPAR, NTNU.Curated, Pavlidis2021, ReMap, TFactS, TRRUST, DoRothEA confidence A; PMID 10030686, 12039077]
Arhgap35 (Rho GTPase-activating protein 35) induces transcription of Nr3c1 [HTRI, HTRIdb; PMID 2026589]
Clock (Circadian locomoter output cycles protein kaput) represses transcription of Nr3c1 [SIGNOR, TRRUST, DoRothEA confidence D; PMID 21164265]
Daxx represses transcription of Nr3c1 [GOA; PMID 17081986]
Erg (Transcriptional regulator ERG) induces transcription of Nr3c1 [ExTRI, NTNU.Curated; PMID 22869147]
Esr1 (Estrogen receptor) induces transcription of Nr3c1 [ARACNe-GTEx, ExTRI, NTNU.Curated, PAZAR, DoRothEA confidence D; PMID 12897156]
Foxp3 (Forkhead box protein P3) regulates transcription of Nr3c1 [HTRIdb; PMID 20554955]
Hes1 (Transcription factor HES-1) represses transcription of Nr3c1 [SIGNOR; PMID 19129776]
Hif1a (Hypoxia-inducible factor 1-alpha) induces transcription of Nr3c1 [RegNetwork, TRED, TRRUST, DoRothEA confidence A; PMID 15699159]
Klf15 (Krueppel-like factor 15) induces transcription of Nr3c1 [ExTRI, NTNU.Curated; PMID 23508109]
Ncor1 represses transcription of Nr3c1 [ExTRI, NTNU.Curated; PMID 23428870]
Nr2f2 (COUP transcription factor 2) induces transcription of Nr3c1 [SIGNOR; PMID 14739255]
Nr4a1 (Nuclear receptor subfamily 4 group A member 1) represses transcription of Nr3c1 [SIGNOR; PMID 15591535]
Pelp1 (Proline-, glutamic acid- and leucine-rich protein 1) induces transcription of Nr3c1 [SIGNOR; PMID 18682536]
Ptms (Parathymosin) induces transcription of Nr3c1 [SIGNOR; PMID 16150697]
Rela (Transcription factor p65) represses transcription of Nr3c1 [ExTRI, NTNU.Curated; PMID 10935546]
Spi1 (Transcription factor PU.1) induces transcription of Nr3c1 [DoRothEA-A, ENCODE-proximal, HOCOMOCO, HTRI, HTRIdb, JASPAR, PAZAR, TFactS, DoRothEA confidence A; PMID 16263717]
Tp63 (Tumor protein 63) induces transcription of Nr3c1 [HTRI, HTRIdb, PAZAR, DoRothEA confidence D; PMID 17521434]
Phosphorylation at Thr168 by Gsk3a [PhosphoSite]
Phosphorylation at Ser221 by Cdk5 [HPRD, PhosphoSite, SIGNOR, phosphoELM; PMID 17440046]; Cdk2 [SIGNOR; PMID 9199329]; Mapk14 [KEA, PhosphoSite; PMID 17570479]; Sgk1 [SIGNOR; PMID 23650397]
Phosphorylation at Ser229 by Mapk14 [HPRD, KEA, NCI-PID, PhosphoSite, SIGNOR, phosphoELM; PMID 17570479, 15817653, 20660302]; Cdk5 [HPRD, PhosphoSite, REACH, SIGNOR, phosphoELM; PMID 17440046, 19406955]; Cdk2 [REACH, SIGNOR; PMID 16002560, 9199329]; Sgk1 [SIGNOR; PMID 23650397]; Ppp5c [SIGNOR; PMID 19586900]
Phosphorylation at Ser243 by Mapk8 [HPRD, KEA, NCI-PID, PhosphoSite, SIGNOR, Sparser, phosphoELM; PMID 12351702, 18669648, 9199329, 18337589, 23871663, 25159466, 9482836]; Mapk9 [HPRD, KEA, NCI-PID, PhosphoSite, Sparser, phosphoELM; PMID 12351702, 9199329, 18337589, 19906238, 9482836]; Mapk1 [HPRD, KEA, PhosphoSite, SIGNOR, phosphoELM; PMID 12351702, 18669648, 9199329]; Mapk3 [HPRD, PhosphoSite, SIGNOR, phosphoELM; PMID 9199329]; Cdk5 [HPRD, PhosphoSite, REACH, Sparser, phosphoELM; PMID 32272677]; Mapk14 [HPRD, KEA, PhosphoSite, phosphoELM; PMID 17570479]; Mapk11 [HPRD, PhosphoSite, phosphoELM]; Mapk6 [HPRD, PhosphoSite, phosphoELM]; Mapk4 [HPRD, PhosphoSite, phosphoELM]; Mapk7 [HPRD, PhosphoSite, phosphoELM]; Mapk15 [HPRD, PhosphoSite, phosphoELM]; Nlk [HPRD, PhosphoSite, phosphoELM]
Sumoylation at Lys294 by Sumo1 [HPRD; PMID 12144530]
Sumoylation at Lys310 by Sumo1 [HPRD; PMID 12144530]
Phosphorylation at Ser404 by Gsk3b [NCI-PID, PhosphoSite, REACH, SIGNOR, Sparser; PMID 18838540, 20849387, 32272677]
Phosphorylation at Ser421 by Gsk3b [NCI-PID, PhosphoSite, REACH, SIGNOR, Sparser; PMID 18838540, 20849387, 32272677]
Phosphorylation at Thr519 by Rock1 [PhosphoSite]; Map4k4 [PhosphoSite]
Binding partners, no direction known: Ada [HPRD, SPIKE; PMID 9154805, 16189514]; Bag1 [BioGRID, HINT, HPRD, SPIKE; PMID 11101523, 9603979, 10477749, 16189514]; Calr [HPRD, SPIKE; PMID 8107808, 9089287, 16189514]; Cops6 [HPRD, InnateDB; PMID 12237292]; Crebbp [BioGRID, HINT, HPRD, SPIKE, Wang; PMID 25511704, 20018896, 9649342, 16713569]; Dap3 [HPRD, Lit-BM-17; PMID 10903152, 12099703]; Egfr [HINT, IntAct, Lit-BM-17; PMID 24658140, 25402006, 31980649]; Ep300 [BioGRID, Wang; PMID 17884810, 23125313]; Ets1 [HPRD, SPIKE; PMID 11279115, 16189514]; Ets2 [HPRD, SPIKE; PMID 11279115, 16189514]; Fkbp4 [BioGRID, HINT, HPRD, SPIKE; PMID 8341706, 25132599, 37945740, 16189514]; Fyn [HPRD, SPIKE; PMID 16888650]; Grip1 [HPRD, SPIKE; PMID 16362036]; Hnrnpu [HPRD, MPPI; PMID 9353307]; Mdm2 [HPRD, SPIKE; PMID 11562347, 16713569]; Ncoa1 [BioGRID, HINT, HPRD, LMPID, Lit-BM-17, MPPI, SPIKE, Wang; PMID 12118039, 16423881, 10659697, 10731636, 11266503, 16606617, 18160712, 12569182, 12917342, 11078741, 9192902, 9482670, 9590696, 16713569]; Ncoa6 [HINT, HPRD, Lit-BM-17; PMID 10567404, 10866662]; Ncor1 [BioGRID, HINT, HPRD, LMPID, Lit-BM-17, SPIKE; PMID 12569182, 12011091, 15016838, 19913032, 15870285, 16713569]; Ncor2 [HPRD, Lit-BM-17; PMID 12011091, 15870285]; Nr2f6 [HPRD, MPPI; PMID 10713182]; Nr3c1 [HINT, HPRD, NetPath; PMID 12151000, 12686538, 18522385, 18952422, 19822747, 19913032, 21127047, 24763108, 26715749, 29626214, 30091920, 30201977, 31182584, 34289059, 36747092, 10364267, 12773573, 9482670, 11435608]; Pbx1 [HPRD, SPIKE; PMID 12487626]; Pou2f1 [BioGRID, HINT, HPRD; PMID 11997177, 10480874, 10490647, 9584182, 11096094, 14522952]; Ppargc1a [BioGRID, HINT, HPRD; PMID 10713165, 36747092]; Ptms [HPRD, SPIKE; PMID 10601862, 16189514]; Rasd1 [Cui2007, Wang]; Sfn [HPRD, SPIKE; PMID 12730237, 16189514]; Slc25a4 [HPRD, SPIKE; PMID 12039962, 16189514]; Smarca2 [HPRD, Lit-BM-17; PMID 8223438, 17043312, 20195357]; Stat5b [HPRD, NetPath; PMID 11158330, 8878484, 9528750, 11435608]
Binding partners, no direction known: Stip1 [HINT, Lit-BM-17; PMID 24949977, 34937942]; Tgfb1i1 [HPRD, SPIKE; PMID 10848625, 16713569]; Tp53bp1 [DIP, HINT; PMID 11320256, 11562347]; Tsg101 [HINT, HPRD, Lit-BM-17, SPIKE; PMID 10508170, 15657031, 16189514]; Ube2i [HPRD, SPIKE; PMID 11812797, 16713569]; Ywhah [HPRD, Lit-BM-17; PMID 11266503, 12730237, 9079630]; Zbtb16 [HPRD, SPIKE; PMID 14521715, 16189514]